Pentose and glucuronate interconversion in Mucilaginibacter aquatilis

Class: Carbohydrate metabolism. Proteins placed by automatic annotation (unreviewed entries).

Member: glucuronate isomerase (EC 5.3.1.12). Genes: uxaC (GO816_13095, A0A6I4IER1)
  D-glucuronate = D-fructuronate [RHEA:13049]
  aldehydo-D-galacturonate = keto-D-tagaturonate [RHEA:27702]
Member: mannonate dehydratase (EC 4.2.1.8). Genes: uxuA (GO816_08195, A0A6I4I7L8), uxuA (GO816_15835, A0A6I4IGX3)
  D-mannonate = 2-dehydro-3-deoxy-D-gluconate + H2O [RHEA:20097]
